DNA replication in Lacrimispora algidixylanolytica

Class: Genetic information processing. Proteins placed by automatic annotation (unreviewed entries).

Member: ribonucleoside-diphosphate reductase (EC 1.17.4.1). Genes: BET01_08625 (A0A419SW09), BET01_08620 (A0A419SW14)
  a 2'-deoxyribonucleoside 5'-diphosphate + [thioredoxin]-disulfide + H2O = a ribonucleoside 5'-diphosphate + [thioredoxin]-dithiol [RHEA:23252]
